Pathway: Valine, leucine and isoleucine degradation - Halomicrobium mukohataei
KEGG pathway hmu00280
Organism: Halomicrobium mukohataei (Prokaryotes > Archaea > Methanobacteriota > Halomicrobium)
Genes are placed on KEGG's reference pathway by orthology. The organism may not use every step.
Class: Metabolism > Amino acid metabolism

## Propanoyl-CoA metabolism, propanoyl-CoA => succinyl-CoA (module M00741, complete in this genome)
1. Propanoyl-CoA => (S)-Methylmalonyl-CoA. ATP + Propanoyl-CoA + HCO3- <=> ADP + Orthophosphate + (S)-Methylmalonyl-CoA (R01859, EC 6.4.1.3). Catalysed by acetyl-CoA/propionyl-CoA/long-chain acyl-CoA carboxylase, biotin carboxylase, biotin carboxyl carrier protein: Hmuk_2575; acetyl-CoA/propionyl-CoA carboxylase carboxyl transferase subunit: Hmuk_2281, Hmuk_2573; acetyl-CoA/propionyl-CoA carboxylase, PccX subunit: Hmuk_2282.
2. (S)-Methylmalonyl-CoA <=> (R)-Methylmalonyl-CoA. (R)-Methylmalonyl-CoA <=> (S)-Methylmalonyl-CoA (R02765, EC 5.1.99.1). Catalysed by methylmalonyl-CoA/ethylmalonyl-CoA epimerase: Hmuk_2887.
3. (R)-Methylmalonyl-CoA <=> Succinyl-CoA (R00833, EC 5.4.99.2). Catalysed by methylmalonyl-CoA mutase, N-terminal domain: Hmuk_2165, Hmuk_2889; methylmalonyl-CoA mutase, C-terminal domain: Hmuk_2805.

## Further reactions
* L-Leucine <=> 4-Methyl-2-oxopentanoate. L-Leucine + 2-Oxoglutarate <=> 4-Methyl-2-oxopentanoate + L-Glutamate (R01090, EC 2.6.1.42). Catalysed by branched-chain amino acid aminotransferase: Hmuk_1109, Hmuk_2928.
* Enzyme N6-(dihydrolipoyl)lysine => Enzyme N6-(lipoyl)lysine. Enzyme N6-(dihydrolipoyl)lysine + NAD+ <=> Enzyme N6-(lipoyl)lysine + NADH + H+ (R07618, EC 1.8.1.4). Catalysed by dihydrolipoyl dehydrogenase: Hmuk_0985.
* 3-Methylbutanoyl-CoA => 3-Methylcrotonyl-CoA. 3-Methylbutanoyl-CoA + FAD <=> 3-Methylcrotonyl-CoA + FADH2 (R04095, EC 1.3.8.7). Catalysed by acyl-CoA dehydrogenase: Hmuk_2068.
* (S)-2-Methylbutanoyl-CoA => 2-Methylbut-2-enoyl-CoA. (S)-2-Methylbutanoyl-CoA + Acceptor <=> 2-Methylbut-2-enoyl-CoA + Reduced acceptor (R03172, EC 1.3.8.7). Catalysed by acyl-CoA dehydrogenase: Hmuk_2068.
* 2-Methylacetoacetyl-CoA => Propanoyl-CoA + Acetyl-CoA. Propanoyl-CoA + Acetyl-CoA <=> CoA + 2-Methylacetoacetyl-CoA (R00927, EC 2.3.1.16). Catalysed by acetyl-CoA acyltransferase: Hmuk_0736.
* Acetyl-CoA <=> Acetoacetyl-CoA. 2 Acetyl-CoA <=> CoA + Acetoacetyl-CoA (R00238, EC 2.3.1.16, 2.3.1.9). Catalysed by acetyl-CoA C-acetyltransferase: Hmuk_2284, Hmuk_2810; acetyl-CoA acyltransferase: Hmuk_0736.
* Acetyl-CoA + Acetoacetyl-CoA => (S)-3-Hydroxy-3-methylglutaryl-CoA. (S)-3-Hydroxy-3-methylglutaryl-CoA + CoA <=> Acetyl-CoA + H2O + Acetoacetyl-CoA (R01978, EC 2.3.3.10). Catalysed by hydroxymethylglutaryl-CoA synthase: Hmuk_1739.
* 2-Methylpropanoyl-CoA => 2-Methylprop-2-enoyl-CoA. 2-Methylpropanoyl-CoA + Acceptor <=> 2-Methylprop-2-enoyl-CoA + Reduced acceptor (R02661, EC 1.3.8.7). Catalysed by acyl-CoA dehydrogenase: Hmuk_2068.
* (S)-3-Hydroxyisobutyrate <=> (S)-Methylmalonate semialdehyde. (S)-3-Hydroxyisobutyrate + NAD+ <=> (S)-Methylmalonate semialdehyde + NADH + H+ (R05066, EC 1.1.1.31). Catalysed by 3-hydroxyisobutyrate dehydrogenase: Hmuk_2760.
* (S)-Methylmalonate semialdehyde => Methylmalonate. (S)-Methylmalonate semialdehyde + NAD+ + H2O <=> Methylmalonate + NADH + H+ (R03869, EC 1.2.1.3). Catalysed by aldehyde dehydrogenase (NAD+): Hmuk_2343.
* L-Valine <=> 3-Methyl-2-oxobutanoic acid. L-Valine + 2-Oxoglutarate <=> 3-Methyl-2-oxobutanoic acid + L-Glutamate (R01214, EC 2.6.1.42). Catalysed by branched-chain amino acid aminotransferase: Hmuk_1109, Hmuk_2928.
* 2-Methyl-3-oxopropanoate => Propanoyl-CoA. 2-Methyl-3-oxopropanoate + CoA + NAD+ <=> Propanoyl-CoA + CO2 + NADH + H+ (R00922, EC 1.2.1.27). Catalysed by malonate-semialdehyde dehydrogenase (acetylating) / methylmalonate-semialdehyde dehydrogenase: Hmuk_0324.
* L-Isoleucine <=> (S)-3-Methyl-2-oxopentanoic acid. L-Isoleucine + 2-Oxoglutarate <=> (S)-3-Methyl-2-oxopentanoic acid + L-Glutamate (R02199, EC 2.6.1.42). Catalysed by branched-chain amino acid aminotransferase: Hmuk_1109, Hmuk_2928.

## Compounds on the reference map, across all species
Acetyl-CoA; Thiamin diphosphate; Succinyl-CoA; Propanoyl-CoA; L-Leucine; 3-Methyl-2-oxobutanoic acid; Acetoacetate; L-Valine; 4-Methyl-2-oxopentanoate; Acetoacetyl-CoA; 2-Methyl-3-oxopropanoate; (S)-3-Hydroxy-3-methylglutaryl-CoA; L-Isoleucine; 2-Methylpropanoyl-CoA; (S)-3-Methyl-2-oxopentanoic acid; (S)-Methylmalonyl-CoA; (R)-3-Amino-2-methylpropanoate; (R)-Methylmalonyl-CoA; Methylmalonate; 3-Methylbutanoyl-CoA; 3-Methylcrotonyl-CoA; 3-Methylglutaconyl-CoA; L-3-Aminoisobutanoate; 2-Methylacetoacetyl-CoA; 2-Methylbut-2-enoyl-CoA; 2-Methylprop-2-enoyl-CoA; (2S,3S)-3-Hydroxy-2-methylbutanoyl-CoA; Branched chain fatty acid; 3-Hydroxyisovaleryl-CoA; (S)-3-Hydroxyisobutyryl-CoA; (S)-3-Hydroxyisobutyrate; (S)-Methylmalonate semialdehyde; Enzyme N6-(lipoyl)lysine; Enzyme N6-(dihydrolipoyl)lysine; 3-Methyl-1-hydroxybutyl-ThPP; [Dihydrolipoyllysine-residue (2-methylpropanoyl)transferase] S-(3-methylbutanoyl)dihydrolipoyllysine; 2-Methyl-1-hydroxypropyl-ThPP; [Dihydrolipoyllysine-residue (2-methylpropanoyl)transferase] S-(2-methylpropanoyl)dihydrolipoyllysine; 2-Methyl-1-hydroxybutyl-ThPP; [Dihydrolipoyllysine-residue (2-methylpropanoyl)transferase] S-(2-methylbutanoyl)dihydrolipoyllysine; (S)-2-Methylbutanoyl-CoA; 3-Hydroxyisovalerate

## Modules complete in this genome
* Propanoyl-CoA metabolism, propanoyl-CoA => succinyl-CoA (M00741)

## Related pathways
* Citrate cycle (TCA cycle); Pyrimidine metabolism; Valine, leucine and isoleucine biosynthesis; Propanoate metabolism; Terpenoid backbone biosynthesis
